Clusters of the STRING functional association network
Organism: Arabidopsis thaliana

Carbohydrate-binding X8 domain-containing protein, plant, and Ascorbate oxidase homologue, first cupredoxin domain: F14J9.12, T6G15.150, sks3, Q1G3P4_ARATH, CRK10, XYP2
Mixed, incl. Processing of Intronless Pre-mRNAs, and 5-3 exonuclease activity: F25P22.24, T23E18.11, AT5G07165, CPSF30, MQL5.29, T22C5.3, F1O11.23, FIPS3, T28J14.110, F4K773_ARATH, T20K14.120, FIPS5, F4I18.32, LARP6B, PAPS2, PCFS4, F16J13.60, F7H19.40, T9E8.10, PAPS3, MMI9.7, TEL3N.1, Q66GK1_ARATH, FY, RNJ, CSTF77, CFIS2, CSTF50, K1L20.2, dl4845w-2, NUDT21, PAPS4, PABN1, CFIS1, PCFS1, ARF21, CPSF73-I, CPSF160, PCFS5, PABN2, K9L2.2, CLPS5, XRN2, XRN3, T9L24.31, CPSF100, PAPS1, EMB1789, PABN3, APRF1, ESP4, CSTF64, CLPS3, T27E11.30, T24C20_60, F16P2
Processing of Intronless Pre-mRNAs, and TPX2: F25P22.24, AT5G07165, CPSF30, MQL5.29, T22C5.3, F1O11.23, FIPS3, T28J14.110, F4K773_ARATH, T20K14.120, FIPS5, F4I18.32, LARP6B, PAPS2, PCFS4, F16J13.60, F7H19.40, T9E8.10, PAPS3, MMI9.7, TEL3N.1, FY, RNJ, CSTF77, CFIS2, CSTF50, K1L20.2, PAPS4, PABN1, CFIS1, PCFS1, ARF21, CPSF73-I, CPSF160, PCFS5, PABN2, K9L2.2, CLPS5, CPSF100, PAPS1, EMB1789, PABN3, APRF1, ESP4, CSTF64, CLPS3, T27E11.30, T24C20_60, F16P2
Processing of Intronless Pre-mRNAs, and TPX2: F25P22.24, AT5G07165, CPSF30, MQL5.29, T22C5.3, F1O11.23, FIPS3, T28J14.110, F4K773_ARATH, T20K14.120, FIPS5, F4I18.32, PAPS2, PCFS4, F16J13.60, F7H19.40, PAPS3, MMI9.7, TEL3N.1, FY, RNJ, CSTF77, CFIS2, CSTF50, K1L20.2, PAPS4, PABN1, CFIS1, PCFS1, CPSF73-I, CPSF160, PCFS5, PABN2, K9L2.2, CLPS5, CPSF100, PAPS1, EMB1789, PABN3, APRF1, ESP4, CSTF64, CLPS3, T24C20_60
rRNA-binding, and Ribosomal L27 protein: rps7, rpl2, RPL5, RPL28, RPL6, RPL4, RPS16-1, RPL9, RPL15, RPS13, RPL21, rps14, RPL24, RPS1, F8M21.110, RPL27, RPL31, RPL10, RPS10-2, RPL1, RPL17, RPL11, RPL3A, RPL13, RPS9
Processing of Intronless Pre-mRNAs, and mRNA cleavage and polyadenylation specificity factor complex: F25P22.24, AT5G07165, CPSF30, MQL5.29, T22C5.3, F1O11.23, FIPS3, FIPS5, PAPS2, PCFS4, PAPS3, MMI9.7, FY, RNJ, CSTF77, CFIS2, CSTF50, K1L20.2, PAPS4, PABN1, CFIS1, PCFS1, CPSF73-I, CPSF160, PCFS5, PABN2, CLPS5, CPSF100, PAPS1, EMB1789, PABN3, APRF1, ESP4, CSTF64, CLPS3
Processing of Intronless Pre-mRNAs, and Nucleotide hydrolase: CPSF30, T22C5.3, F1O11.23, FIPS3, FIPS5, PCFS4, PAPS3, CSTF77, CFIS2, CSTF50, PAPS4, PABN1, CFIS1, PCFS1, CPSF73-I, CPSF160, PCFS5, PABN2, CLPS5, CPSF100, PABN3, ESP4, CSTF64, CLPS3
mRNA cleavage factor complex, and Fip1 motif: CPSF30, T22C5.3, FIPS5, PCFS4, PAPS3, CSTF77, CSTF50, CFIS1, PCFS1, CPSF73-I, CPSF160, PCFS5, CPSF100, ESP4, CSTF64, CLPS3
mRNA cleavage and polyadenylation specificity factor complex, and Fip1 motif: CPSF30, FIPS5, CSTF77, CSTF50, PCFS1, CPSF73-I, CPSF160, CPSF100, ESP4, CSTF64
mRNA 3-end processing by stem-loop binding and cleavage, and Fip1 motif: FIPS5, CPSF73-I, CPSF160, CPSF100, CSTF64
Mixed, incl. Plastid large ribosomal subunit, and L28p-like: RPL5, RPL28, RPL6, RPL4, RPL9, RPL15, RPL21, RPL24, RPL27, RPL31, RPL17, RPL11, RPL3A, RPL13
Mixed, incl. L28p-like, and Ribosomal protein L5: RPL5, RPL28, RPL6, RPL21, RPL27, RPL31, RPL3A, RPL13
Mixed, incl. COMPASS component Swd2/WDR82, and mRNA cleavage and polyadenylation specificity factor complex: F25P22.24, AT5G07165, MQL5.29, MMI9.7, FY, RNJ, K1L20.2, PAPS1, EMB1789, APRF1
COMPASS component Swd2/WDR82, and mRNA cleavage and polyadenylation specificity factor complex: F25P22.24, FY, RNJ, EMB1789, APRF1
TPX2: T28J14.110, F4K773_ARATH, F16J13.60, TEL3N.1, K9L2.2
Mixed, incl. 5-3 exoribonuclease activity, and Zinc-ribbon: T23E18.11, Q66GK1_ARATH, dl4845w-2, NUDT21, XRN2, XRN3, T9L24.31
Endoribonuclease complex, and Polymerase/histidinol phosphatase-like: POP1, F11A12.6, GAF1, MYH19.80, Q2V3Q6_ARATH, SNM1, F8A12.13, EMB1687, Q6DBN3_ARATH, K1O13.7, MLO13, SEN2, SEN1, POP4
Ribonuclease P complex, and Polymerase/histidinol phosphatase-like: POP1, GAF1, F8A12.13, EMB1687, POP4
tRNA-intron endonuclease complex: F11A12.6, MYH19.80, Q6DBN3_ARATH, SEN2, SEN1
Mixed, incl. FYVE zinc finger, and QUIRKY-like, fourth C2 domain: AT3G47660, AT3G23270, AT1G19115, T10D10.4, TAC1, Dl3225c, MJC20.25, SGR5, F4JVE8_ARATH, F4K0X5_ARATH, F7K24.170, F20D22.8, LA1, T17J13.240, T13M11.5, T2P11.12, T5C23.40, F1N18.15, MUL8.23, SKIP11, FBX14, F6N23.8, PP16-2, F1M20.19, F7K15_80, T24H18.140, F12E4_180, T20K12.200, F15G16.110, PCMP-H73, F12K8.4, F12P19.9, T12J13.4, EMB3131
Mixed, incl. QUIRKY-like, fourth C2 domain, and Pleckstrin homology domain: F4JVE8_ARATH, F20D22.8, T17J13.240, T2P11.12, T5C23.40, MUL8.23, SKIP11, FBX14, F6N23.8, PP16-2, F1M20.19, T24H18.140, F12E4_180, T20K12.200, F15G16.110, F12K8.4, T12J13.4, EMB3131
QUIRKY-like, fourth C2 domain, and Pleckstrin homology domain: F4JVE8_ARATH, T2P11.12, T5C23.40, SKIP11, FBX14, F6N23.8, PP16-2, F1M20.19, T24H18.140, F12E4_180, T20K12.200, F15G16.110, F12K8.4
Mixed, incl. Pleckstrin homology domain, and Transport inhibitor response 1 domain: F4JVE8_ARATH, SKIP11, FBX14, F1M20.19, T24H18.140
QUIRKY-like, fourth C2 domain: T5C23.40, F6N23.8, PP16-2, F12E4_180, F15G16.110
FYVE zinc finger, and LAZY family: AT3G47660, AT3G23270, AT1G19115, T10D10.4, TAC1, Dl3225c, MJC20.25, SGR5, F4K0X5_ARATH, F7K24.170, LA1, T13M11.5, F1N18.15, F7K15_80, PCMP-H73, F12P19.9
FYVE zinc finger: AT3G47660, AT3G23270, Dl3225c, T13M11.5, F7K15_80, F12P19.9
Mixed, incl. LAZY family, and Protein LAZY1: AT1G19115, T10D10.4, TAC1, SGR5, F4K0X5_ARATH, LA1
Mixed, incl. H4 histone acetyltransferase complex, and Glycosyl transferase family 41: FRG5, T23J18.17, F10A5.25, TRFL3, T9N14.23, emb1967, MYB40, T26B15.22, T9H9.12, F8F16.90, ATHB-23, UBN1, Q93ZQ2_ARATH, BCA5, SPY, F28L5.11, F10C21.9, K16L22.14, UGT79B9, SNS1, COL10, T1E3.30, F5K20_160, SEC, T4F9.60
Mixed, incl. Glycosyl transferase family 41, and Microspherule protein, N-terminal domain: T23J18.17, F10A5.25, T9N14.23, emb1967, F8F16.90, ATHB-23, UBN1, SPY, F28L5.11, F10C21.9, K16L22.14, SEC, T4F9.60
Plastid large ribosomal subunit, and Ribosomal protein L24: RPL4, RPL9, RPL15, RPL24, RPL17
Mixed, incl. Hpc2-related domain, and Ribosome 60S biogenesis N-terminal: T23J18.17, T9N14.23, emb1967, F8F16.90, ATHB-23, UBN1, F28L5.11
Glycosyl transferase family 41, and Microspherule protein, N-terminal domain: F10A5.25, SPY, K16L22.14, SEC, T4F9.60
Mixed, incl. Piccolo NuA4 histone acetyltransferase complex, and Lycopene cyclase protein: FRG5, TRFL3, T26B15.22, BCA5, COL10, T1E3.30
Mostly uncharacterized, incl. Interstrand cross-link repair, and WNT ligand biogenesis and trafficking: AT3G06880, MRH10.12, MPA24.9, F4HZF4_ARATH, F4I261_ARATH, F6P23.21, F4J1A6_ARATH, BCHA2, Dl3525W, K20J1.8, C7A10.890, F3I6.5, HOL2, PCMP-E1, HOL1, PUB41, AT5G12460.1, PUB46, FAN1, T9I1.11, HOL3, RH57, Q8GUH9_ARATH, K1G2.10, T22A6.170, ERF073, T10I14.8, Q8LBK1_ARATH, T17C22.4, T7F6.27, UBC37, T22A6.180, F14G24.9, GLIP6, PUB42, K11I1.1, MUA2.5, EXT3, T30N20.100, LECRK92, K1G2.11, AP22.65, T20K12.110, F24B22.110, F22F7.17, F9L11.18, T16L4.70, F7K2.110, F9L1.6, RKS1, F24H14.13
Mostly uncharacterized, incl. Interstrand cross-link repair, and Thiol S-methyltransferase activity: AT3G06880, MRH10.12, MPA24.9, F4HZF4_ARATH, F6P23.21, F4J1A6_ARATH, BCHA2, Dl3525W, K20J1.8, C7A10.890, F3I6.5, HOL2, HOL1, PUB41, AT5G12460.1, PUB46, FAN1, T9I1.11, HOL3, RH57, Q8GUH9_ARATH, K1G2.10, T22A6.170, ERF073, T10I14.8, Q8LBK1_ARATH, T17C22.4, T7F6.27, UBC37, T22A6.180, F14G24.9, GLIP6, PUB42, K11I1.1, MUA2.5, T30N20.100, LECRK92, K1G2.11, AP22.65, T20K12.110, F22F7.17, T16L4.70, RKS1, F24H14.13
Mixed, incl. Interstrand cross-link repair, and Thiol S-methyltransferase activity: AT3G06880, MRH10.12, MPA24.9, F4HZF4_ARATH, F6P23.21, F4J1A6_ARATH, Dl3525W, K20J1.8, C7A10.890, HOL2, HOL1, AT5G12460.1, FAN1, T9I1.11, HOL3, RH57, Q8GUH9_ARATH, K1G2.10, T22A6.170, ERF073, T10I14.8, Q8LBK1_ARATH, T17C22.4, T7F6.27, UBC37, T22A6.180, F14G24.9, GLIP6, MUA2.5, T30N20.100, LECRK92, K1G2.11, AP22.65, T20K12.110, F22F7.17, T16L4.70, RKS1, F24H14.13
Mixed, incl. Interstrand cross-link repair, and Thiol S-methyltransferase activity: MRH10.12, MPA24.9, F4HZF4_ARATH, F4J1A6_ARATH, Dl3525W, K20J1.8, C7A10.890, HOL2, HOL1, AT5G12460.1, FAN1, T9I1.11, HOL3, RH57, T22A6.170, T10I14.8, Q8LBK1_ARATH, T17C22.4, T7F6.27, UBC37, T22A6.180, GLIP6, T30N20.100, AP22.65, T20K12.110, F22F7.17, T16L4.70, RKS1, F24H14.13
Mixed, incl. Interstrand cross-link repair, and Phosphorylase superfamily: MRH10.12, MPA24.9, F4HZF4_ARATH, Dl3525W, K20J1.8, HOL2, AT5G12460.1, FAN1, T9I1.11, T22A6.170, Q8LBK1_ARATH, T17C22.4, T7F6.27, UBC37, T22A6.180, GLIP6, T30N20.100, AP22.65, T20K12.110, T16L4.70, F24H14.13
Mixed, incl. Phosphorylase superfamily, and Fanconi anaemia nuclear complex: MRH10.12, F4HZF4_ARATH, HOL2, T9I1.11, T22A6.170, Q8LBK1_ARATH, T17C22.4, T7F6.27, T22A6.180, T30N20.100, AP22.65, T20K12.110, T16L4.70, F24H14.13
Mixed, incl. ATP-dependent protease La (LON) substrate-binding domain , and Phosphorylase superfamily: MRH10.12, T9I1.11, Q8LBK1_ARATH, T22A6.180, T20K12.110, F24H14.13
